GMP biosynthesis in Cercospora berteroae

Class: Purine metabolism. Proteins placed by automatic annotation (unreviewed entries).

Sub-pathway: GMP from XMP (L-Gln route)
Step 1 of 1: GMP synthase (glutamine-hydrolyzing) (EC 6.3.5.2). Genes: CBER1_07599 (A0A2S6BTW6)
  XMP + L-glutamine + ATP + H2O = GMP + L-glutamate + AMP + diphosphate + 2 H(+) [RHEA:11680]
